Acetyl-CoA biosynthesis in Haploplasma axanthum

Class: Metabolic intermediate biosynthesis. Proteins placed by automatic annotation (unreviewed entries).

Sub-pathway: acetyl-CoA from acetate
Step 1 of 2: acetate kinase (EC 2.7.2.1). Genes: ackA (NCTC10138_01449, A0A449BF58)
  acetate + ATP = acetyl phosphate + ADP [RHEA:11352]
